Pathway: Fructose and mannose metabolism - Brevundimonas nasdae
KEGG pathway bnd00051
Organism: Brevundimonas nasdae (Prokaryotes > Bacteria > Alphaproteobacteria > Brevundimonas)
The steps and any description are KEGG's general ones. This genome's genes are matched to them by orthology.
Class: Metabolism > Carbohydrate metabolism

## GDP-L-Fuc biosynthesis, GDP-Man => GDP-L-Fuc (module M01016, complete in this genome)
1) GDP-mannose => GDP-4-dehydro-6-deoxy-D-mannose. GDP-mannose <=> GDP-4-dehydro-6-deoxy-D-mannose + H2O (R00888, EC 4.2.1.47). Catalysed by GDPmannose 4,6-dehydratase: gmd (KWG56_14720).
2) GDP-4-dehydro-6-deoxy-D-mannose => GDP-L-fucose. GDP-L-fucose + NADP+ <=> GDP-4-dehydro-6-deoxy-D-mannose + NADPH + H+ (R05692, EC 1.1.1.271). Catalysed by GDP-L-fucose synthase: KWG56_14725.

## Further reactions
  D-Mannose 6-phosphate <=> D-Mannose 1-phosphate (R01818, EC 5.4.2.8). Catalysed by phosphomannomutase / phosphoglucomutase: KWG56_17510.
  D-Fructose => D-Fructose 6-phosphate. ATP + D-Fructose <=> ADP + D-Fructose 6-phosphate (R00760, EC 2.7.1.4). Catalysed by fructokinase: KWG56_09080.
  D-Fructose 1,6-bisphosphate => D-Fructose 6-phosphate. D-Fructose 1,6-bisphosphate + H2O <=> D-Fructose 6-phosphate + Orthophosphate (R00762, EC 3.1.3.11). Catalysed by fructose-1,6-bisphosphatase I: KWG56_09705.
  D-Fructose 1,6-bisphosphate <=> D-Glyceraldehyde 3-phosphate. D-Fructose 1,6-bisphosphate <=> Glycerone phosphate + D-Glyceraldehyde 3-phosphate (R01068, EC 4.1.2.13). Catalysed by fructose-bisphosphate aldolase, class II: fba (KWG56_10320).
  D-Glyceraldehyde 3-phosphate <=> Glycerone phosphate (R01015, EC 5.3.1.1). Catalysed by triosephosphate isomerase (TIM): tpiA (KWG56_04865).
  D-Fructose 1-phosphate <=> Glycerone phosphate + D-Glyceraldehyde (R02568, EC 4.1.2.13). Catalysed by fructose-bisphosphate aldolase, class II: fba.
  D-Mannose => D-Mannose 6-phosphate. Protein N(pi)-phospho-L-histidine + D-Mannose <=> Protein histidine + D-Mannose 6-phosphate (R02630, EC 2.7.1.191). Catalysed by mannose PTS system EIIA component: KWG56_15240.
  L-Rhamnofuranose => L-Rhamnono-1,4-lactone. L-Rhamnofuranose + NAD+ <=> L-Rhamnono-1,4-lactone + NADH + H+ (R03942, EC 1.1.1.173). Catalysed by L-rhamnose 1-dehydrogenase: KWG56_07380.
  L-Rhamnonate => 2-Dehydro-3-deoxy-L-rhamnonate. L-Rhamnonate <=> 2-Dehydro-3-deoxy-L-rhamnonate + H2O (R03774, EC 4.2.1.90). Catalysed by L-rhamnonate dehydratase: rhmD (KWG56_07390).
  2-Dehydro-3-deoxy-L-rhamnonate => 2,4-Diketo-3-deoxy-L-fuconate. 2-Dehydro-3-deoxy-L-rhamnonate + NAD+ <=> 2,4-Diketo-3-deoxy-L-fuconate + NADH + H+ (R11339, EC 1.1.1.401). Catalysed by 2-dehydro-3-deoxy-L-rhamnonate dehydrogenase (NAD+): KWG56_07400.
  2,4-Diketo-3-deoxy-L-fuconate => (S)-Lactate. 2,4-Diketo-3-deoxy-L-fuconate + H2O <=> (S)-Lactate + Pyruvate (R10691, EC 3.7.1.26). Catalysed by 2,4-didehydro-3-deoxy-L-rhamnonate hydrolase: KWG56_07395.
  L-Rhamnose => L-Rhamnono-1,4-lactone. L-Rhamnose + NADP+ <=> L-Rhamnono-1,4-lactone + NADPH + H+ (R10788, EC 1.1.1.377, 1.1.1.378). Catalysed by L-rhamnose 1-dehydrogenase: KWG56_07380.
  L-Rhamnose => L-Rhamnono-1,4-lactone. L-Rhamnose + NAD+ <=> L-Rhamnono-1,4-lactone + NADH + H+ (R10995, EC 1.1.1.378). Catalysed by L-rhamnose 1-dehydrogenase: KWG56_07380.
  D-Mannitol 1-phosphate <=> Mannitol. D-Mannitol 1-phosphate + H2O <=> Mannitol + Orthophosphate (R02167, EC 3.1.3.22). Catalysed by mannitol-1-/sugar-/sorbitol-6-phosphatase: KWG56_12920.

## Modules complete in this genome
  GDP-L-Fuc biosynthesis, GDP-Man => GDP-L-Fuc (M01016)
